# Glycerophospholipid metabolism - Histoplasma mississippiense
KEGG pathway aje00564
Organism: Histoplasma mississippiense (Eukaryotes > Fungi > Ascomycetes > Eurotiomycetes)
Genes are placed on KEGG's reference pathway by orthology. The organism may not use every step.
Class: Metabolism > Lipid metabolism

Phosphatidylcholine (PC) biosynthesis, PE => PC (module M00091, complete in this genome):
1) Phosphatidylethanolamine => Phosphatidyl-N-methylethanolamine. S-Adenosyl-L-methionine + Phosphatidylethanolamine <=> S-Adenosyl-L-homocysteine + Phosphatidyl-N-methylethanolamine (R02056, EC 2.1.1.17). Catalysed by phosphatidylethanolamine/phosphatidyl-N-methylethanolamine N-methyltransferase: HCAG_01984; phosphatidylethanolamine N-methyltransferase: HCAG_07288.
2) Phosphatidyl-N-methylethanolamine => Phosphatidyl-N-dimethylethanolamine. S-Adenosyl-L-methionine + Phosphatidyl-N-methylethanolamine <=> S-Adenosyl-L-homocysteine + Phosphatidyl-N-dimethylethanolamine (R03424, EC 2.1.1.71). Catalysed by phosphatidylethanolamine/phosphatidyl-N-methylethanolamine N-methyltransferase: HCAG_01984.
3) Phosphatidyl-N-dimethylethanolamine => Phosphatidylcholine. S-Adenosyl-L-methionine + Phosphatidyl-N-dimethylethanolamine <=> S-Adenosyl-L-homocysteine + Phosphatidylcholine (R01320, EC 2.1.1.71). Catalysed by phosphatidylethanolamine/phosphatidyl-N-methylethanolamine N-methyltransferase: HCAG_01984.

Phosphatidylethanolamine (PE) biosynthesis, ethanolamine => PE (module M00092, complete in this genome):
1) Ethanolamine => Ethanolamine phosphate. ATP + Ethanolamine <=> ADP + Ethanolamine phosphate (R01468, EC 2.7.1.82). Catalysed by ethanolamine kinase: HCAG_09096.
2) Ethanolamine phosphate => CDP-ethanolamine. CTP + Ethanolamine phosphate <=> Diphosphate + CDP-ethanolamine (R02038, EC 2.7.7.14). Catalysed by ethanolamine-phosphate cytidylyltransferase: HCAG_05659.
3) CDP-ethanolamine => Phosphatidylethanolamine. CDP-ethanolamine + 1,2-Diacyl-sn-glycerol <=> CMP + Phosphatidylethanolamine (R02057, EC 2.7.8.1). Catalysed by ethanolaminephosphotransferase: HCAG_01230, HCAG_02782.

Phosphatidylethanolamine (PE) biosynthesis, PA => PS => PE (module M00093, complete in this genome):
1) Phosphatidate => CDP-diacylglycerol. CTP + Phosphatidate <=> Diphosphate + CDP-diacylglycerol (R01799, EC 2.7.7.41). Catalysed by phosphatidate cytidylyltransferase: HCAG_01365.
2) CDP-diacylglycerol => Phosphatidylserine. CDP-diacylglycerol + L-Serine <=> CMP + Phosphatidylserine (R01800, EC 2.7.8.8). Catalysed by CDP-diacylglycerol---serine O-phosphatidyltransferase: HCAG_05314.
3) Phosphatidylserine => Phosphatidylethanolamine. Phosphatidylserine <=> Phosphatidylethanolamine + CO2 (R02055, EC 4.1.1.65). Catalysed by phosphatidylserine decarboxylase: HCAG_01115, HCAG_02266.

Phosphatidylcholine (PC) biosynthesis, choline => PC (module M00090, partly present):
1) Choline => Choline phosphate. ATP + Choline <=> ADP + Choline phosphate (R01021, EC 2.7.1.32). Catalysed by choline kinase: HCAG_02227.
2) Choline phosphate => CDP-choline. CTP + Choline phosphate <=> Diphosphate + CDP-choline (R01890, EC 2.7.7.15). Catalysed by choline-phosphate cytidylyltransferase: HCAG_01959.
3) CDP-choline => Phosphatidylcholine. Reaction R01321. No gene is listed for this step.

Further reactions:
  Phosphatidylcholine => Phosphatidate. Phosphatidylcholine + H2O <=> Phosphatidate + Choline (R01310, EC 3.1.4.4). Catalysed by phospholipase D1/2: HCAG_03502, HCAG_06491.
  Phosphatidate => 1,2-Diacyl-sn-glycerol. Phosphatidate + H2O <=> 1,2-Diacyl-sn-glycerol + Orthophosphate (R02239, EC 3.1.3.4). Catalysed by phosphatidate phosphatase LPIN: HCAG_02361; diacylglycerol diphosphate phosphatase / phosphatidate phosphatase: HCAG_05799.
  1,2-Diacyl-sn-glycerol => Diacylglycerylhomoserine. 1,2-Diacyl-sn-glycerol + S-Adenosyl-L-methionine <=> Diacylglycerylhomoserine + 5'-Methylthioadenosine (R09072). Catalysed by betaine lipid synthase: HCAG_08052.
  Diacylglycerylhomoserine => Diacylglyceryl-N,N,N-trimethylhomoserine. Diacylglycerylhomoserine + 3 S-Adenosyl-L-methionine <=> Diacylglyceryl-N,N,N-trimethylhomoserine + 3 S-Adenosyl-L-homocysteine (R09073). Catalysed by betaine lipid synthase: HCAG_08052.
  Phosphatidylcholine => Choline phosphate + 1,2-Diacyl-sn-glycerol. Phosphatidylcholine + H2O <=> 1,2-Diacyl-sn-glycerol + Choline phosphate (R01312, EC 3.1.4.3). Catalysed by phospholipase C: HCAG_01279.
  Phosphatidylcholine => 1-Acyl-sn-glycero-3-phosphocholine. Phosphatidylcholine + H2O <=> 1-Acyl-sn-glycero-3-phosphocholine + Fatty acid (R01315, EC 3.1.1.4). Catalysed by TAG lipase / steryl ester hydrolase / phospholipase A2 / LPA acyltransferase: HCAG_06225; cytosolic phospholipase A2: HCAG_03912.
  1-Acyl-sn-glycero-3-phosphocholine => Phosphatidylcholine. Acyl-CoA + 1-Acyl-sn-glycero-3-phosphocholine <=> CoA + Phosphatidylcholine (R01318, EC 2.3.1.23). Catalysed by lysophospholipid acyltransferase: HCAG_08267.
  1-Acyl-sn-glycero-3-phosphocholine => sn-Glycero-3-phosphocholine. 1-Acyl-sn-glycero-3-phosphocholine + H2O <=> sn-Glycero-3-phosphocholine + Fatty acid (R02746, EC 3.1.1.5). Catalysed by lysophospholipid hydrolase: HCAG_07498.
  sn-Glycero-3-phosphocholine => sn-Glycerol 3-phosphate + Choline. sn-Glycero-3-phosphocholine + H2O <=> Choline + sn-Glycerol 3-phosphate (R01030, EC 3.1.4.46). Catalysed by glycerophosphoryl diester phosphodiesterase: HCAG_09197.
  sn-Glycerol 3-phosphate <=> Glycerone phosphate. sn-Glycerol 3-phosphate + NAD+ <=> Glycerone phosphate + NADH + H+ (R00842, EC 1.1.1.8). Catalysed by glycerol-3-phosphate dehydrogenase (NAD+): HCAG_03267.
  Acylglycerone phosphate => 1-Acyl-sn-glycerol 3-phosphate. 1-Acyl-sn-glycerol 3-phosphate + NADP+ <=> Acylglycerone phosphate + NADPH + H+ (R02756, EC 1.1.1.101). Catalysed by 1-acylglycerone phosphate reductase: HCAG_07696.
  1-Acyl-sn-glycerol 3-phosphate => Phosphatidate. Phosphatidate + CoA <=> 1-Acyl-sn-glycerol 3-phosphate + Acyl-CoA (R02241, EC 2.3.1.51). Catalysed by lysophosphatidate acyltransferase: HCAG_07338; lysophospholipid acyltransferase: HCAG_08267; TAG lipase / steryl ester hydrolase / phospholipase A2 / LPA acyltransferase: HCAG_06225; 1-acylglycerol-3-phosphate O-acyltransferase: HCAG_03998.
  sn-Glycerol 3-phosphate <=> Glycerone phosphate. sn-Glycerol 3-phosphate + FAD <=> Glycerone phosphate + FADH2 (R00848, EC 1.1.5.3). Catalysed by glycerol-3-phosphate dehydrogenase: HCAG_01207, HCAG_02011.
  sn-Glycerol 3-phosphate => 1-Acyl-sn-glycerol 3-phosphate. sn-Glycerol 3-phosphate + Acyl-CoA <=> 1-Acyl-sn-glycerol 3-phosphate + CoA (R00851, EC 2.3.1.15). Catalysed by glycerol-3-phosphate O-acyltransferase / dihydroxyacetone phosphate acyltransferase: HCAG_01573, HCAG_06726.
  2-Acyl-sn-glycero-3-phosphocholine => sn-Glycero-3-phosphocholine. 2-Acyl-sn-glycero-3-phosphocholine + H2O <=> sn-Glycero-3-phosphocholine + Fatty acid (R02747, EC 3.1.1.5). Catalysed by lysophospholipid hydrolase: HCAG_07498.
  Phosphatidylethanolamine => Phosphatidate. Phosphatidylethanolamine + H2O <=> Ethanolamine + Phosphatidate (R02051, EC 3.1.4.4). Catalysed by phospholipase D1/2: HCAG_03502, HCAG_06491.
  Phosphatidylethanolamine => Ethanolamine phosphate + 1,2-Diacyl-sn-glycerol. Phosphatidylethanolamine + H2O <=> 1,2-Diacyl-sn-glycerol + Ethanolamine phosphate (R02052, EC 3.1.4.3). Catalysed by phospholipase C: HCAG_01279.
  Phosphatidylethanolamine => 1-Acyl-sn-glycero-3-phosphoethanolamine. Phosphatidylethanolamine + H2O <=> 1-Acyl-sn-glycero-3-phosphoethanolamine + Fatty acid (R02053, EC 3.1.1.4). Catalysed by TAG lipase / steryl ester hydrolase / phospholipase A2 / LPA acyltransferase: HCAG_06225; cytosolic phospholipase A2: HCAG_03912.
  1-Acyl-sn-glycero-3-phosphoethanolamine => sn-Glycero-3-phosphoethanolamine. 1-Acyl-sn-glycero-3-phosphoethanolamine + H2O <=> Fatty acid + sn-Glycero-3-phosphoethanolamine (R03416, EC 3.1.1.5). Catalysed by lysophospholipid hydrolase: HCAG_07498.
  sn-Glycero-3-phosphoethanolamine => Ethanolamine + sn-Glycerol 3-phosphate. sn-Glycero-3-phosphoethanolamine + H2O <=> Ethanolamine + sn-Glycerol 3-phosphate (R01470, EC 3.1.4.46). Catalysed by glycerophosphoryl diester phosphodiesterase: HCAG_09197.
  1-Acyl-sn-glycero-3-phosphoethanolamine => Phosphatidylethanolamine. Phosphatidylethanolamine + CoA <=> 1-Acyl-sn-glycero-3-phosphoethanolamine + Acyl-CoA (R04480, EC 2.3.1.23). Catalysed by lysophospholipid acyltransferase: HCAG_08267.
  2-Acyl-sn-glycero-3-phosphoethanolamine => sn-Glycero-3-phosphoethanolamine. 2-Acyl-sn-glycero-3-phosphoethanolamine + H2O <=> Fatty acid + sn-Glycero-3-phosphoethanolamine (R03417, EC 3.1.1.5). Catalysed by lysophospholipid hydrolase: HCAG_07498.
  Phosphatidylglycerophosphate => Phosphatidylglycerol. Phosphatidylglycerophosphate + H2O <=> Phosphatidylglycerol + Orthophosphate (R02029, EC 3.1.3.27). Catalysed by phosphatidylglycerophosphatase: HCAG_01312.
  Phosphatidylglycerol => 1,2-Diacyl-sn-glycerol + 1,2-Diacyl-sn-glycerol. Phosphatidylglycerol + H2O <=> 1,2-Diacyl-sn-glycerol + sn-Glycerol 3-phosphate (R02027, EC 3.1.4.3, 3.1.4.-). Catalysed by phospholipase C: HCAG_01279; phosphatidylglycerol phospholipase C: HCAG_03324.
  Cardiolipin => Monolysocardiolipin. Cardiolipin + H2O <=> Monolysocardiolipin + Fatty acid (R09038, EC 3.1.1.-). Catalysed by cardiolipin-specific phospholipase: HCAG_06008.
  Monolysocardiolipin => Cardiolipin. Acyl-CoA + Monolysocardiolipin <=> CoA + Cardiolipin (R09037, EC 2.3.1.-). Catalysed by monolysocardiolipin acyltransferase: HCAG_03876.
  CDP-diacylglycerol => 1-Phosphatidyl-D-myo-inositol. CDP-diacylglycerol + myo-Inositol <=> CMP + 1-Phosphatidyl-D-myo-inositol (R01802, EC 2.7.8.11). Catalysed by CDP-diacylglycerol--inositol 3-phosphatidyltransferase: HCAG_02262.
  1-Acylglycerophosphoinositol => 1-Phosphatidyl-D-myo-inositol. Acyl-CoA + 1-Acylglycerophosphoinositol <=> CoA + 1-Phosphatidyl-D-myo-inositol (R09034, EC 2.3.1.-). Catalysed by lysophospholipid acyltransferase: HCAG_08267.
  1-Acyl-sn-glycero-3-phosphoserine => Phosphatidylserine. Acyl-CoA + 1-Acyl-sn-glycero-3-phosphoserine <=> CoA + Phosphatidylserine (R09035, EC 2.3.1.-). Catalysed by lysophospholipid acyltransferase: HCAG_08267.
  1-Acyl-sn-glycero-3-phosphoglycerol => Phosphatidylglycerol. Acyl-CoA + 1-Acyl-sn-glycero-3-phosphoglycerol <=> CoA + Phosphatidylglycerol (R09036, EC 2.3.1.-). Catalysed by lysophospholipid acyltransferase: HCAG_08267.

Other genes on the map:
  HCAG_06196: lysophospholipase precursor [K13333; EC 3.1.1.5]

Modules complete in this genome:
  Phosphatidylcholine (PC) biosynthesis, PE => PC (M00091)
  Phosphatidylethanolamine (PE) biosynthesis, ethanolamine => PE (M00092)
  Phosphatidylethanolamine (PE) biosynthesis, PA => PS => PE (M00093)
